L-histidine degradation into L-glutamate in Phytoactinopolyspora alkaliphila

Class: Amino-acid degradation. Proteins placed by automatic annotation (unreviewed entries).

Sub-pathway: N-formimidoyl-L-glutamate from L-histidine
Step 1 of 3: histidine ammonia-lyase (EC 4.3.1.3). Genes: hutH (G1H11_03160, A0A6N9YH58)
  L-histidine = trans-urocanate + NH4(+) [RHEA:21232]
Step 2 of 3: urocanate hydratase (EC 4.2.1.49). Genes: hutU (G1H11_03165, A0A6N9YHA3)
  4-imidazolone-5-propanoate = trans-urocanate + H2O [RHEA:13101]
Step 3 of 3: imidazolonepropionase (EC 3.5.2.7). Genes: hutI (G1H11_03180, A0A6N9YHC8)
  4-imidazolone-5-propanoate + H2O = N-formimidoyl-L-glutamate [RHEA:23660]
